(R)-pantothenate biosynthesis in Mycobacterium shinjukuense

Class: Cofactor biosynthesis. Proteins placed by automatic annotation (unreviewed entries).

Sub-pathway: (R)-pantoate from 3-methyl-2-oxobutanoate
Step 1 of 2: 3-methyl-2-oxobutanoate hydroxymethyltransferase (EC 2.1.2.11). Genes: panB (MSHI_10390, A0A7I7MNQ7)
  (6R)-5,10-methylene-5,6,7,8-tetrahydrofolate + 3-methyl-2-oxobutanoate + H2O = 2-dehydropantoate + (6S)-5,6,7,8-tetrahydrofolate [RHEA:11824]

Sub-pathway: beta-alanine from L-aspartate
Step 1 of 1: aspartate 1-decarboxylase (EC 4.1.1.11). Genes: panD (MSHI_38180, A0A7I7MVM6)
  L-aspartate + H(+) = beta-alanine + CO2 [RHEA:19497]

Sub-pathway: (R)-pantothenate from (R)-pantoate and beta-alanine
Step 1 of 1: pantoate--beta-alanine ligase (AMP-forming) (EC 6.3.2.1). Genes: panC (MSHI_38170, A0A7I7MUQ0)
  (R)-pantoate + beta-alanine + ATP = (R)-pantothenate + AMP + diphosphate + H(+) [RHEA:10912]
